OB01G34420 targets (part 1 of 4)
Oryza brachyantha, PlantRegMap

Method: promoter scan with the factor's binding motif, no further support

Genes with the motif in their promoter (7707):
B12, COQ5, COQ6, EPlOBRG00000000059, EPlOBRG00000000061, EPlOBRG00000000063, EPlOBRG00000000066, EPlOBRG00000000067, EPlOBRG00000000070, EPlOBRG00000000075, EPlOBRG00000000112, EPlOBRG00000000127, EPlOBRG00000000137, EPlOBRG00000000198, EPlOBRG00000000208, EPlOBRG00000000233, EPlOBRG00000000257, EPlOBRG00000000281, EPlOBRG00000000334, EPlOBRG00000000341, EPlOBRG00000000367, EPlOBRG00000000371, EPlOBRG00000000378, EPlOBRG00000000405, EPlOBRG00000000420,
EPlOBRG00000000434, EPlOBRG00000000448, EPlOBRG00000000457, EPlOBRG00000000471, EPlOBRG00000000474, EPlOBRG00000000494, EPlOBRG00000000528, EPlOBRG00000000555, EPlOBRG00000000560, EPlOBRG00000000563, EPlOBRG00000000565, EPlOBRG00000000625, EPlOBRG00000000743, EPlOBRG00000000744, EPlOBRG00000000866, EPlOBRG00000000912, EPlOBRG00000000977, EPlOBRG00000000978, EPlOBRG00000000991, EPlOBRG00000001010, EPlOBRG00000001011, EPlOBRG00000001019, EPlOBRG00000001023, EPlOBRG00000001032, EPlOBRG00000001036,
EPlOBRG00000001038, EPlOBRG00000001041, EPlOBRG00000001069, EPlOBRG00000001086, EPlOBRG00000001146, EPlOBRG00000001194, EPlOBRG00000001204, EPlOBRG00000001207, EPlOBRG00000001208, EPlOBRG00000001209, EPlOBRG00000001225, EPlOBRG00000001227, EPlOBRG00000001237, EPlOBRG00000001247, EPlOBRG00000001248, EPlOBRG00000001249, EPlOBRG00000001257, EPlOBRG00000001260, EPlOBRG00000001266, EPlOBRG00000001268, EPlOBRG00000001269, EPlOBRG00000001274, EPlOBRG00000001277, EPlOBRG00000001279, EPlOBRG00000001303,
EPlOBRG00000001354, EPlOBRG00000001372, EPlOBRG00000001399, EPlOBRG00000001405, EPlOBRG00000001410, EPlOBRG00000001411, EPlOBRG00000001417, EPlOBRG00000001419, EPlOBRG00000001430, EPlOBRG00000001438, EPlOBRG00000001452, EPlOBRG00000001454, EPlOBRG00000001460, EPlOBRG00000001471, EPlOBRG00000001490, EPlOBRG00000001491, EPlOBRG00000001496, EPlOBRG00000001502, EPlOBRG00000001541, EPlOBRG00000001627, EPlOBRG00000001634, EPlOBRG00000001636, EPlOBRG00000001645, EPlOBRG00000001653, EPlOBRG00000001678,
EPlOBRG00000001723, EPlOBRG00000001728, EPlOBRG00000001730, EPlOBRG00000001767, EPlOBRG00000001794, EPlOBRG00000001815, EPlOBRG00000001847, EPlOBRG00000001861, EPlOBRG00000001891, EPlOBRG00000001892, EPlOBRG00000001903, EPlOBRG00000001939, EPlOBRG00000001941, EPlOBRG00000001948, EPlOBRG00000001949, EPlOBRG00000001953, EPlOBRG00000001955, EPlOBRG00000001965, EPlOBRG00000001978, EPlOBRG00000002012, EPlOBRG00000002013, EPlOBRG00000002020, EPlOBRG00000002021, EPlOBRG00000002022, EPlOBRG00000002051,
EPlOBRG00000002069, LIM, MED11, OB0037G10040, OB0037G10180, OB0037G10200, OB0037G10220, OB0037G10230, OB0037G10250, OB0037G10260, OB0037G10440, OB0038G10050, OB0039G10030, OB0039G10040, OB0043G10020, OB0043G10060, OB0043G10080, OB0044G10010, OB0044G10020, OB0044G10070, OB0044G10090, OB0044G10160, OB0044G10180, OB0044G10240, OB0044G10250,
OB0046G10010, OB0046G10020, OB0046G10030, OB0046G10040, OB0046G10060, OB0047G10060, OB0047G10070, OB0047G10100, OB0047G10120, OB0047G10140, OB0048G10050, OB0048G10080, OB0049G10010, OB0049G10040, OB0051G10070, OB0053G10010, OB0053G10020, OB0054G10020, OB0054G10030, OB0054G10060, OB0055G10010, OB0055G10050, OB0056G10030, OB0056G10040, OB0057G10030,
OB0058G10030, OB0065G10020, OB0065G10030, OB0066G10020, OB0066G10030, OB0066G10040, OB0067G10060, OB0068G10020, OB0068G10040, OB0071G10040, OB0071G10090, OB0071G10100, OB0071G10130, OB0071G10140, OB0072G10010, OB0072G10020, OB0073G10020, OB0076G10050, OB0076G10060, OB0077G10050, OB0078G10010, OB0078G10030, OB0079G10020, OB0079G10040, OB0082G10100,
OB0082G10110, OB0085G10010, OB0086G10030, OB0087G10030, OB0087G10040, OB0088G10030, OB0091G10020, OB0092G10040, OB0092G10050, OB0093G10020, OB0093G10070, OB0095G10010, OB0097G10050, OB0099G10020, OB0103G10020, OB0103G10030, OB0104G10020, OB0104G10030, OB0104G10040, OB0111G10020, OB0113G10030, OB0116G10010, OB0116G10020, OB0116G10050, OB0118G10020,
OB0119G10050, OB0123G10010, OB0123G10020, OB0123G10040, OB0126G10010, OB0128G10020, OB0129G10010, OB0131G10040, OB0134G10020, OB0136G10010, OB0140G10010, OB0141G10030, OB0142G10010, OB0143G10010, OB0151G10020, OB0153G10020, OB0164G10010, OB0171G10010, OB0171G10020, OB0176G10010, OB0180G10030, OB0191G10010, OB0193G10010, OB0193G10020, OB0193G10040,
OB0194G10010, OB01G10020, OB01G10030, OB01G10040, OB01G10110, OB01G10150, OB01G10160, OB01G10190, OB01G10200, OB01G10210, OB01G10250, OB01G10280, OB01G10320, OB01G10420, OB01G10460, OB01G10470, OB01G10530, OB01G10560, OB01G10600, OB01G10630, OB01G10720, OB01G10800, OB01G10810, OB01G10840, OB01G10870,
OB01G10880, OB01G10900, OB01G10930, OB01G11030, OB01G11250, OB01G11350, OB01G11370, OB01G11390, OB01G11470, OB01G11480, OB01G11530, OB01G11560, OB01G11600, OB01G11700, OB01G11710, OB01G11720, OB01G11770, OB01G11790, OB01G11800, OB01G11840, OB01G11870, OB01G11880, OB01G11940, OB01G11950, OB01G11960,
OB01G12120, OB01G12190, OB01G12340, OB01G12390, OB01G12410, OB01G12460, OB01G12470, OB01G12520, OB01G12540, OB01G12570, OB01G12610, OB01G12630, OB01G12670, OB01G12700, OB01G12710, OB01G12780, OB01G12840, OB01G12940, OB01G13000, OB01G13030, OB01G13040, OB01G13120, OB01G13170, OB01G13340, OB01G13480,
OB01G13570, OB01G13650, OB01G13750, OB01G13790, OB01G13810, OB01G13860, OB01G13890, OB01G13920, OB01G13930, OB01G13990, OB01G14000, OB01G14010, OB01G14020, OB01G14060, OB01G14160, OB01G14200, OB01G14210, OB01G14220, OB01G14250, OB01G14300, OB01G14320, OB01G14340, OB01G14360, OB01G14370, OB01G14400,
OB01G14410, OB01G14430, OB01G14460, OB01G14480, OB01G14490, OB01G14580, OB01G14620, OB01G14660, OB01G14700, OB01G14760, OB01G14780, OB01G14860, OB01G14870, OB01G14880, OB01G14940, OB01G14970, OB01G15040, OB01G15070, OB01G15110, OB01G15140, OB01G15150, OB01G15210, OB01G15240, OB01G15250, OB01G15260,
OB01G15270, OB01G15280, OB01G15340, OB01G15360, OB01G15370, OB01G15440, OB01G15470, OB01G15490, OB01G15520, OB01G15540, OB01G15570, OB01G15580, OB01G15590, OB01G15620, OB01G15650, OB01G15840, OB01G15880, OB01G15890, OB01G15920, OB01G15990, OB01G16010, OB01G16020, OB01G16060, OB01G16110, OB01G16190,
OB01G16250, OB01G16270, OB01G16310, OB01G16320, OB01G16340, OB01G16400, OB01G16450, OB01G16460, OB01G16520, OB01G16620, OB01G16650, OB01G16660, OB01G16700, OB01G16770, OB01G16820, OB01G16830, OB01G16840, OB01G16920, OB01G16970, OB01G16990, OB01G17000, OB01G17020, OB01G17070, OB01G17090, OB01G17120,
OB01G17150, OB01G17190, OB01G17330, OB01G17370, OB01G17400, OB01G17440, OB01G17500, OB01G17510, OB01G17540, OB01G17550, OB01G17600, OB01G17730, OB01G17740, OB01G17790, OB01G17860, OB01G17910, OB01G17930, OB01G17940, OB01G17950, OB01G18010, OB01G18050, OB01G18080, OB01G18170, OB01G18190, OB01G18200,
OB01G18260, OB01G18270, OB01G18280, OB01G18290, OB01G18300, OB01G18350, OB01G18360, OB01G18380, OB01G18500, OB01G18610, OB01G18650, OB01G18750, OB01G18810, OB01G18830, OB01G18900, OB01G19000, OB01G19030, OB01G19110, OB01G19180, OB01G19210, OB01G19260, OB01G19280, OB01G19290, OB01G19310, OB01G19320,
OB01G19340, OB01G19360, OB01G19400, OB01G19410, OB01G19430, OB01G19470, OB01G19630, OB01G19640, OB01G19650, OB01G19670, OB01G19690, OB01G19730, OB01G19740, OB01G19780, OB01G19790, OB01G19880, OB01G19960, OB01G19990, OB01G20050, OB01G20060, OB01G20070, OB01G20120, OB01G20130, OB01G20150, OB01G20160,
OB01G20240, OB01G20310, OB01G20320, OB01G20350, OB01G20370, OB01G20390, OB01G20490, OB01G20500, OB01G20510, OB01G20630, OB01G20700, OB01G20740, OB01G20750, OB01G20820, OB01G20840, OB01G20850, OB01G20870, OB01G20890, OB01G20910, OB01G20920, OB01G20930, OB01G20970, OB01G21000, OB01G21010, OB01G21080,
OB01G21120, OB01G21130, OB01G21160, OB01G21170, OB01G21180, OB01G21220, OB01G21250, OB01G21290, OB01G21320, OB01G21340, OB01G21380, OB01G21420, OB01G21470, OB01G21490, OB01G21520, OB01G21560, OB01G21580, OB01G21590, OB01G21600, OB01G21630, OB01G21640, OB01G21660, OB01G21710, OB01G21770, OB01G21810,
OB01G21860, OB01G21880, OB01G21910, OB01G21920, OB01G21940, OB01G21950, OB01G21960, OB01G21970, OB01G22000, OB01G22010, OB01G22030, OB01G22070, OB01G22080, OB01G22110, OB01G22150, OB01G22210, OB01G22280, OB01G22310, OB01G22350, OB01G22410, OB01G22420, OB01G22430, OB01G22610, OB01G22640, OB01G22710,
OB01G22730, OB01G22760, OB01G22860, OB01G22870, OB01G22920, OB01G22990, OB01G23060, OB01G23130, OB01G23160, OB01G23170, OB01G23190, OB01G23240, OB01G23340, OB01G23400, OB01G23410, OB01G23560, OB01G23580, OB01G23590, OB01G23600, OB01G23610, OB01G23620, OB01G23630, OB01G23660, OB01G23740, OB01G23760,
OB01G23810, OB01G23890, OB01G24010, OB01G24020, OB01G24030, OB01G24080, OB01G24090, OB01G24150, OB01G24280, OB01G24490, OB01G24530, OB01G24640, OB01G24680, OB01G24710, OB01G24760, OB01G24820, OB01G24880, OB01G24970, OB01G25070, OB01G25100, OB01G25120, OB01G25140, OB01G25220, OB01G25230, OB01G25240,
OB01G25270, OB01G25290, OB01G25350, OB01G25380, OB01G25400, OB01G25450, OB01G25530, OB01G25540, OB01G25580, OB01G25650, OB01G25700, OB01G25720, OB01G25750, OB01G25840, OB01G25850, OB01G25870, OB01G25880, OB01G25890, OB01G25910, OB01G25930, OB01G26020, OB01G26040, OB01G26070, OB01G26080, OB01G26100,
OB01G26110, OB01G26160, OB01G26180, OB01G26220, OB01G26230, OB01G26260, OB01G26370, OB01G26380, OB01G26390, OB01G26470, OB01G26520, OB01G26530, OB01G26540, OB01G26560, OB01G26590, OB01G26600, OB01G26620, OB01G26640, OB01G26670, OB01G26680, OB01G26690, OB01G26750, OB01G26760, OB01G26790, OB01G26830,
OB01G26860, OB01G26880, OB01G26920, OB01G26930, OB01G26940, OB01G26970, OB01G26980, OB01G27010, OB01G27030, OB01G27080, OB01G27230, OB01G27250, OB01G27260, OB01G27350, OB01G27370, OB01G27400, OB01G27510, OB01G27530, OB01G27660, OB01G27680, OB01G27750, OB01G27790, OB01G27900, OB01G27930, OB01G27960,
OB01G28040, OB01G28050, OB01G28060, OB01G28070, OB01G28100, OB01G28240, OB01G28260, OB01G28290, OB01G28310, OB01G28370, OB01G28450, OB01G28480, OB01G28520, OB01G28580, OB01G28590, OB01G28600, OB01G28610, OB01G28750, OB01G28760, OB01G28840, OB01G28870, OB01G28900, OB01G28920, OB01G28980, OB01G29000,
OB01G29020, OB01G29150, OB01G29160, OB01G29170, OB01G29200, OB01G29220, OB01G29240, OB01G29250, OB01G29290, OB01G29310, OB01G29330, OB01G29440, OB01G29490, OB01G29500, OB01G29510, OB01G29570, OB01G29590, OB01G29600, OB01G29620, OB01G29630, OB01G29640, OB01G29650, OB01G29710, OB01G29720, OB01G29750,
OB01G29760, OB01G29860, OB01G29900, OB01G29920, OB01G29980, OB01G29990, OB01G30000, OB01G30110, OB01G30140, OB01G30170, OB01G30190, OB01G30220, OB01G30240, OB01G30270, OB01G30290, OB01G30380, OB01G30400, OB01G30420, OB01G30440, OB01G30450, OB01G30540, OB01G30560, OB01G30580, OB01G30590, OB01G30600,
OB01G30620, OB01G30630, OB01G30640, OB01G30650, OB01G30710, OB01G30730, OB01G30750, OB01G30790, OB01G30820, OB01G30850, OB01G30890, OB01G30930, OB01G31000, OB01G31010, OB01G31030, OB01G31100, OB01G31110, OB01G31130, OB01G31140, OB01G31170, OB01G31180, OB01G31320, OB01G31330, OB01G31390, OB01G31420,
OB01G31490, OB01G31510, OB01G31520, OB01G31590, OB01G31630, OB01G31650, OB01G31660, OB01G31690, OB01G31700, OB01G31740, OB01G31780, OB01G31810, OB01G31850, OB01G31960, OB01G32020, OB01G32040, OB01G32060, OB01G32080, OB01G32100, OB01G32110, OB01G32150, OB01G32270, OB01G32320, OB01G32340, OB01G32350,
OB01G32360, OB01G32380, OB01G32430, OB01G32450, OB01G32470, OB01G32620, OB01G32630, OB01G32690, OB01G32780, OB01G32800, OB01G32890, OB01G32950, OB01G32960, OB01G33110, OB01G33150, OB01G33160, OB01G33170, OB01G33210, OB01G33250, OB01G33280, OB01G33290, OB01G33320, OB01G33420, OB01G33440, OB01G33630,
OB01G33680, OB01G33730, OB01G33800, OB01G33820, OB01G33830, OB01G33870, OB01G34090, OB01G34100, OB01G34110, OB01G34170, OB01G34290, OB01G34340, OB01G34360, OB01G34370, OB01G34410, OB01G34480, OB01G34560, OB01G34590, OB01G34630, OB01G34650, OB01G34680, OB01G34820, OB01G34850, OB01G34910, OB01G34980,
OB01G34990, OB01G35020, OB01G35060, OB01G35070, OB01G35080, OB01G35140, OB01G35230, OB01G35240, OB01G35290, OB01G35370, OB01G35440, OB01G35500, OB01G35590, OB01G35690, OB01G35700, OB01G35730, OB01G35780, OB01G35800, OB01G35840, OB01G35960, OB01G35990, OB01G36070, OB01G36090, OB01G36120, OB01G36160,
OB01G36200, OB01G36330, OB01G36440, OB01G36450, OB01G36460, OB01G36480, OB01G36670, OB01G36680, OB01G36690, OB01G36720, OB01G36750, OB01G36760, OB01G36880, OB01G36930, OB01G36940, OB01G36950, OB01G37030, OB01G37040, OB01G37130, OB01G37150, OB01G37160, OB01G37230, OB01G37290, OB01G37310, OB01G37420,
OB01G37490, OB01G37500, OB01G37530, OB01G37570, OB01G37600, OB01G37610, OB01G37710, OB01G37790, OB01G37850, OB01G37900, OB01G37930, OB01G37980, OB01G38050, OB01G38060, OB01G38080, OB01G38130, OB01G38250, OB01G38260, OB01G38270, OB01G38290, OB01G38310, OB01G38320, OB01G38340, OB01G38410, OB01G38450,
OB01G38490, OB01G38550, OB01G38590, OB01G38610, OB01G38620, OB01G38640, OB01G38750, OB01G38760, OB01G38910, OB01G38950, OB01G38990, OB01G39000, OB01G39030, OB01G39080, OB01G39100, OB01G39110, OB01G39160, OB01G39220, OB01G39280, OB01G39610, OB01G39660, OB01G39670, OB01G39690, OB01G39760, OB01G39820,
OB01G39910, OB01G39980, OB01G40100, OB01G40290, OB01G40320, OB01G40350, OB01G40390, OB01G40400, OB01G40420, OB01G40450, OB01G40490, OB01G40500, OB01G40520, OB01G40540, OB01G40550, OB01G40660, OB01G40690, OB01G40780, OB01G40840, OB01G40920, OB01G40940, OB01G41110, OB01G41120, OB01G41220, OB01G41280,
OB01G41340, OB01G41400, OB01G41420, OB01G41570, OB01G41640, OB01G41720, OB01G41760, OB01G41850, OB01G41890, OB01G42060, OB01G42070, OB01G42190, OB01G42340, OB01G42350, OB01G42410, OB01G42490, OB01G42540, OB01G42550, OB01G42640, OB01G42650, OB01G42700, OB01G42760, OB01G42790, OB01G42860, OB01G42930,
OB01G43030, OB01G43190, OB01G43220, OB01G43240, OB01G43250, OB01G43320, OB01G43340, OB01G43350, OB01G43360, OB01G43370, OB01G43540, OB01G43700, OB01G43760, OB01G43770, OB01G43790, OB01G43900, OB01G43930, OB01G43940, OB01G43950, OB01G44000, OB01G44030, OB01G44170, OB01G44220, OB01G44320, OB01G44510,
OB01G44570, OB01G44740, OB01G44810, OB01G44820, OB01G44870, OB01G45050, OB01G45070, OB01G45310, OB01G45430, OB01G45550, OB01G45670, OB01G45750, OB01G45760, OB01G45770, OB01G45790, OB01G45820, OB01G45920, OB01G45930, OB01G45970, OB01G45990, OB01G46040, OB01G46200, OB01G46210, OB01G46260, OB01G46580,
OB01G46700, OB01G46740, OB01G46800, OB01G46860, OB01G46940, OB01G46980, OB01G47020, OB01G47140, OB01G47200, OB01G47280, OB01G47350, OB01G47400, OB01G47440, OB01G47450, OB01G47480, OB01G47490, OB01G47500, OB01G47570, OB01G47630, OB01G47640, OB01G47710, OB01G47750, OB01G47760, OB01G47790, OB01G47810,
OB01G47830, OB01G47840, OB01G47880, OB01G47890, OB01G47920, OB01G48020, OB01G48080, OB01G48120, OB01G48130, OB01G48220, OB01G48240, OB01G48310, OB01G48340, OB01G48350, OB01G48370, OB01G48390, OB01G48400, OB01G48410, OB01G48460, OB01G48470, OB01G48540, OB01G48560, OB01G48580, OB01G48600, OB01G48630,
OB01G48640, OB01G48650, OB01G48780, OB01G48830, OB01G48880, OB01G48910, OB01G48920, OB01G48980, OB01G49030, OB01G49050, OB01G49080, OB01G49120, OB01G49150, OB01G49170, OB01G49210, OB01G49230, OB01G49240, OB01G49330, OB01G49380, OB01G49390, OB01G49400, OB01G49430, OB01G49450, OB01G49510, OB01G49610,
OB01G49690, OB01G49730, OB01G49750, OB01G49760, OB01G49820, OB01G49890, OB01G49950, OB01G49970, OB01G49980, OB01G50150, OB01G50170, OB01G50180, OB01G50230, OB01G50250, OB01G50310, OB01G50380, OB01G50430, OB01G50460, OB01G50490, OB01G50530, OB01G50560, OB01G50590, OB01G50620, OB01G50680, OB01G50740,
OB01G50790, OB01G50850, OB01G50890, OB01G50920, OB01G50980, OB01G51050, OB01G51110, OB01G51120, OB01G51150, OB01G51160, OB01G51240, OB01G51270, OB01G51300, OB01G51310, OB01G51320, OB01G51340, OB01G51370, OB01G51400, OB01G51480, OB01G51530, OB01G51560, OB01G51610, OB01G51760, OB01G51770, OB01G51780,
OB01G51860, OB01G51870, OB01G51890, OB01G51920, OB01G52000, OB01G52010, OB01G52060, OB01G52140, OB01G52150, OB01G52160, OB01G52170, OB01G52200, OB01G52270, OB01G52310, OB01G52320, OB01G52330, OB01G52340, OB01G52360, OB01G52390, OB01G52510, OB01G52540, OB01G52570, OB01G52650, OB01G52840, OB01G52920,
OB01G52930, OB01G53120, OB01G53150, OB01G53180, OB01G53190, OB01G53210, OB01G53230, OB01G53240, OB01G53260, OB01G53290, OB01G53310, OB01G53320, OB01G53330, OB01G53360, OB01G53420, OB01G53500, OB01G53510, OB01G53530, OB01G53540, OB01G53550, OB01G53620, OB01G53640, OB01G53660, OB01G53680, OB01G53710,
OB01G53750, OB01G53860, OB01G53910, OB01G53940, OB01G54050, OB01G54060, OB01G54080, OB01G54090, OB01G54100, OB01G54150, OB01G54160, OB01G54170, OB01G54180, OB01G54210, OB01G54240, OB01G54300, OB01G54310, OB01G54340, OB01G54350, OB01G54360, OB01G54390, OB01G54420, OB01G54450, OB01G54470, OB01G54480,
OB01G54520, OB01G54530, OB01G54560, OB01G54610, OB01G54620, OB01G54630, OB01G54650, OB01G54690, OB01G54760, OB01G54800, OB01G54870, OB01G54880, OB01G54910, OB01G54970, OB01G54980, OB01G55040, OB01G55090, OB01G55110, OB01G55160, OB0207G10030, OB0208G10010, OB0208G10040, OB0209G10040, OB0216G10020, OB0219G10020,
OB0220G10010, OB0233G10020, OB0235G10040, OB0236G10020, OB0245G10010, OB0255G10010, OB0258G10010, OB0262G10010, OB0269G10010, OB0272G10010, OB0294G10010, OB0295G10010, OB0297G10010, OB02G10060, OB02G10120, OB02G10130, OB02G10140, OB02G10220, OB02G10310, OB02G10430, OB02G10440, OB02G10470, OB02G10580, OB02G10600, OB02G10670,
OB02G10730, OB02G10780, OB02G10790, OB02G10800, OB02G10840, OB02G10850, OB02G10950, OB02G10970, OB02G11010, OB02G11020, OB02G11050, OB02G11070, OB02G11080, OB02G11100, OB02G11120, OB02G11210, OB02G11290, OB02G11330, OB02G11340, OB02G11350, OB02G11580, OB02G11610, OB02G11650, OB02G11710, OB02G11740,
OB02G11750, OB02G11760, OB02G11800, OB02G11820, OB02G11850, OB02G11900, OB02G11950, OB02G12140, OB02G12170, OB02G12220, OB02G12330, OB02G12440, OB02G12490, OB02G12500, OB02G12530, OB02G12550, OB02G12580, OB02G12610, OB02G12630, OB02G12660, OB02G12720, OB02G12740, OB02G12750, OB02G12780, OB02G12840,
OB02G12860, OB02G12910, OB02G12930, OB02G12940, OB02G13030, OB02G13070, OB02G13080, OB02G13140, OB02G13150, OB02G13160, OB02G13220, OB02G13230, OB02G13260, OB02G13280, OB02G13290, OB02G13360, OB02G13400, OB02G13410, OB02G13440, OB02G13460, OB02G13490, OB02G13730, OB02G13830, OB02G13840, OB02G13850,
OB02G13920, OB02G13990, OB02G14000, OB02G14220, OB02G14230, OB02G14250, OB02G14280, OB02G14290, OB02G14340, OB02G14440, OB02G14450, OB02G14540, OB02G14560, OB02G14570, OB02G14590, OB02G14690, OB02G14710, OB02G14720, OB02G14760, OB02G14770, OB02G14810, OB02G14840, OB02G14860, OB02G14950, OB02G15000,
OB02G15020, OB02G15040, OB02G15060, OB02G15080, OB02G15090, OB02G15110, OB02G15120, OB02G15130, OB02G15160, OB02G15250, OB02G15270, OB02G15280, OB02G15290, OB02G15300, OB02G15380, OB02G15390, OB02G15520, OB02G15530, OB02G15550, OB02G15560, OB02G15590, OB02G15610, OB02G15650, OB02G15670, OB02G15740,
OB02G15890, OB02G16020, OB02G16060, OB02G16090, OB02G16140, OB02G16160, OB02G16180, OB02G16190, OB02G16240, OB02G16250, OB02G16350, OB02G16380, OB02G16420, OB02G16450, OB02G16460, OB02G16570, OB02G16620, OB02G16640, OB02G16650, OB02G16690, OB02G16730, OB02G16820, OB02G16830, OB02G16840, OB02G16920,
OB02G16960, OB02G16970, OB02G16980, OB02G16990, OB02G17000, OB02G17020, OB02G17030, OB02G17070, OB02G17120, OB02G17140, OB02G17150, OB02G17180, OB02G17340, OB02G17500, OB02G17540, OB02G17550, OB02G17690, OB02G17770, OB02G17870, OB02G17920, OB02G17930, OB02G17950, OB02G17960, OB02G17980, OB02G18000,
OB02G18020, OB02G18040, OB02G18060, OB02G18160, OB02G18220, OB02G18240, OB02G18270, OB02G18320, OB02G18340, OB02G18370, OB02G18420, OB02G18450, OB02G18480, OB02G18520, OB02G18540, OB02G18560, OB02G18570, OB02G18610, OB02G18620, OB02G18690, OB02G18700, OB02G18770, OB02G18780, OB02G18800, OB02G18850,
OB02G18860, OB02G18890, OB02G18960, OB02G18970, OB02G18990, OB02G19060, OB02G19140, OB02G19190, OB02G19200, OB02G19230, OB02G19300, OB02G19330, OB02G19340, OB02G19360, OB02G19370, OB02G19410, OB02G19420, OB02G19430, OB02G19440, OB02G19610, OB02G19630, OB02G19670, OB02G19730, OB02G19820, OB02G19830,
OB02G19900, OB02G19910, OB02G19920, OB02G20010, OB02G20070, OB02G20150, OB02G20160, OB02G20200, OB02G20240, OB02G20260, OB02G20320, OB02G20430, OB02G20440, OB02G20450, OB02G20500, OB02G20610, OB02G20650, OB02G20660, OB02G20670, OB02G20700, OB02G20710, OB02G20770, OB02G20780, OB02G20790, OB02G20840,
OB02G20850, OB02G20870, OB02G20880, OB02G20900, OB02G20940, OB02G20970, OB02G21010, OB02G21060, OB02G21090, OB02G21110, OB02G21120, OB02G21140, OB02G21160, OB02G21170, OB02G21180, OB02G21210, OB02G21230, OB02G21250, OB02G21260, OB02G21270, OB02G21290, OB02G21310, OB02G21450, OB02G21510, OB02G21520,
OB02G21540, OB02G21560, OB02G21580, OB02G21590, OB02G21600, OB02G21610, OB02G21640, OB02G21650, OB02G21680, OB02G21740, OB02G21780, OB02G21790, OB02G21820, OB02G21880, OB02G21940, OB02G21970, OB02G22000, OB02G22010, OB02G22040, OB02G22070, OB02G22090, OB02G22150, OB02G22170, OB02G22240, OB02G22270,
OB02G22290, OB02G22300, OB02G22310, OB02G22340, OB02G22380, OB02G22390, OB02G22450, OB02G22540, OB02G22570, OB02G22610, OB02G22620, OB02G22740, OB02G22800, OB02G22810, OB02G22830, OB02G22840, OB02G22850, OB02G22880, OB02G22910, OB02G22930, OB02G22950, OB02G22960, OB02G22980, OB02G23000, OB02G23010,
OB02G23040, OB02G23050, OB02G23080, OB02G23170, OB02G23240, OB02G23280, OB02G23310, OB02G23330, OB02G23490, OB02G23530, OB02G23570, OB02G23580, OB02G23610, OB02G23710, OB02G23720, OB02G23730, OB02G23750, OB02G23780, OB02G23960, OB02G24000, OB02G24140, OB02G24160, OB02G24190, OB02G24240, OB02G24300,
OB02G24310, OB02G24330, OB02G24340, OB02G24520, OB02G24580, OB02G24650, OB02G24710, OB02G24770, OB02G24930, OB02G24970, OB02G25030, OB02G25060, OB02G25170, OB02G25180, OB02G25210, OB02G25290, OB02G25300, OB02G25350, OB02G25390, OB02G25410, OB02G25440, OB02G25490, OB02G25520, OB02G25540, OB02G25550,
OB02G25570, OB02G25580, OB02G25590, OB02G25630, OB02G25640, OB02G25670, OB02G25690, OB02G25780, OB02G25900, OB02G25920, OB02G25970, OB02G26100, OB02G26200, OB02G26220, OB02G26240, OB02G26260, OB02G26320, OB02G26330, OB02G26410, OB02G26540, OB02G26570, OB02G26590, OB02G26630, OB02G26650, OB02G26680,
OB02G26790, OB02G26810, OB02G26820, OB02G26870, OB02G26940, OB02G26950, OB02G26960, OB02G26970, OB02G26990, OB02G27000, OB02G27020, OB02G27030, OB02G27040, OB02G27050, OB02G27070, OB02G27100, OB02G27150, OB02G27160, OB02G27180, OB02G27230, OB02G27270, OB02G27380, OB02G27460, OB02G27470, OB02G27610,
OB02G27650, OB02G27700, OB02G27760, OB02G27780, OB02G27790, OB02G27830, OB02G27860, OB02G27880, OB02G27890, OB02G27910, OB02G28060, OB02G28100, OB02G28120, OB02G28130, OB02G28150, OB02G28160, OB02G28170, OB02G28180, OB02G28210, OB02G28220, OB02G28240, OB02G28250, OB02G28420, OB02G28430, OB02G28440,
OB02G28450, OB02G28470, OB02G28490, OB02G28520, OB02G28550, OB02G28560, OB02G28590, OB02G28650, OB02G28680, OB02G28710, OB02G28760, OB02G28820, OB02G28840, OB02G28850, OB02G28860, OB02G28870, OB02G28890, OB02G28900, OB02G29010, OB02G29200, OB02G29210, OB02G29260, OB02G29270, OB02G29330, OB02G29360,
OB02G29420, OB02G29440, OB02G29450, OB02G29560, OB02G29620, OB02G29630, OB02G29690, OB02G29710, OB02G29720, OB02G29790, OB02G29830, OB02G29870, OB02G29890, OB02G29900, OB02G29920, OB02G29930, OB02G29950, OB02G29980, OB02G30020, OB02G30080, OB02G30110, OB02G30210, OB02G30280, OB02G30290, OB02G30370,
OB02G30440, OB02G30450, OB02G30470, OB02G30530, OB02G30540, OB02G30550, OB02G30560, OB02G30610, OB02G30640, OB02G30680, OB02G30690, OB02G30730, OB02G30750, OB02G30760, OB02G30770, OB02G30800, OB02G30820, OB02G30850, OB02G30860, OB02G30980, OB02G30990, OB02G31000, OB02G31020, OB02G31060, OB02G31090
